Organism: Haloarcula hispanica N601. Proteins placed by automatic annotation (unreviewed entries).

Sub-pathway: dUMP from dCTP (dUTP route)
Step 1 of 2: dCTP deaminase (EC 3.5.4.13). Genes: dcd (HISP_11730, V5TMV2)
  dCTP + H2O + H(+) = dUTP + NH4(+) [RHEA:22680]

Pathway: dUMP biosynthesis (pyrimidine metabolism) in Haloarcula hispanica N601.
